Organism: Desulfotruncus arcticus DSM 17038. Proteins placed by automatic annotation (unreviewed entries).

Other members. Genes: efp (SAMN05660649_00062, A0A1I2MV34)

Pathway: polypeptide chain elongation (protein biosynthesis) in Desulfotruncus arcticus DSM 17038.
